Protein homeostasis > proteolysis > metallopeptidase activities > aminopeptidase activities > M1-class neutral/aromatic-hydroxyl amino acid aminopeptidase
Beta vulgaris, MapMan bin assignment (PLAZA 5.0)

Identifier: 19.4.5.6.5
Parent bin: Protein homeostasis > proteolysis > metallopeptidase activities > aminopeptidase activities

Genes assigned to this bin (4):
EL10Ac2g03540, EL10Ac2g03818, EL10Ac5g12795, EL10Ac9g20777
